# Chromatin organisation > post-translational histone modification > histone acetylation > NuA4 histone acetyltransferase complex > TINTIN module

Organism: Oryza sativa ssp. japonica
Source: MapMan bin assignment (PLAZA 5.0)

Chromatin organisation > post-translational histone modification > histone acetylation > NuA4 histone acetyltransferase complex > TINTIN module > component EAF7 (1):
- LOC4339296 (uncharacterized LOC4339296)

Chromatin organisation > post-translational histone modification > histone acetylation > NuA4 histone acetyltransferase complex > TINTIN module > methylation reader component MRG (2):
- LOC4334885 (protein MRG1)
- LOC4350689 (protein MRG1)

Identifier: 12.3.1.1.3
Parent bin: Chromatin organisation > post-translational histone modification > histone acetylation > NuA4 histone acetyltransferase complex
Child terms with annotated genes: Chromatin organisation > post-translational histone modification > histone acetylation > NuA4 histone acetyltransferase complex > TINTIN module > component EAF7 (1); Chromatin organisation > post-translational histone modification > histone acetylation > NuA4 histone acetyltransferase complex > TINTIN module > methylation reader component MRG (2)
